A KEGG organism pathway
Organism: Phocoena sinus (vaquita) (Eukaryotes > Animals > Mammals > Artiodactyla)
Genes are placed on KEGG's reference pathway by orthology. The organism may not use every step.

## Interactions and regulation (reference wiring, genes placed by orthology)
PPBP group (PPBP, CXCL8, CXCL9, CXCL10, CXCL11, CXCL12, CXCL13, CXCL16, CXCL14, CX3CL1, CCL1, CCL5, CCL15, CCL16, CCL19, CCL20, CCL21, CCL22, CCL24, CCL25, CCL26, CCL27, CCL28, 116753842 [CXCL1_2_3], 116754232 [CXCL1_2_3], 116754241 [CXCL1_2_3], 116753815 [CXCL5_6], 116754816 [PF4], 116746350 [CCL1], 116744937 [CCL2], 116746130 [CCL4], 116745992 [CCL11], 116745522 [CCL13], 116745947 [CCL14], 116755351 [CCL27]) activates CXCR1 group (CXCR1, CXCR3, CXCR4, CXCR5, CXCR6, XCR1, CX3CR1, CCR8, CCR6, CCR9, CCR4, CCR7, CCR10, 116757057 [CXCR2], 116762255 [CCR2], 116762258 [CCR5], 116762257 [CCR1], 116762256 [CCR3]) by binding.
CXCR1 group activates JAK2/JAK3 and GNAI3/GNAI1/GNAI2.
CXCR1 group is linked to GNAQ (relation type not given).
JAK2/JAK3 activates STAT1 group (STAT1, STAT2, STAT3, STAT5B) by phosphorylation.
GNAI3/GNAI1/GNAI2 inhibits ADCY1 group (ADCY1, ADCY2, ADCY3, ADCY4, ADCY5, ADCY6, ADCY7, ADCY8, ADCY9).
GNAI3/GNAI1/GNAI2 activates LYN group (LYN, HCK, FGR, SRC).
GNAI3/GNAI1/GNAI2 dissociates from GNB1 group (GNB1, GNB2, GNB3, GNB4, GNB5, GNG2, GNG3, GNG4, GNG5, GNG7, GNG8, GNG10, GNG11, GNG12, GNG13, GNGT1, GNGT2, 116743126 [GNG5], 116763781 [GNG5], 116744006 [GNG10]).
ADCY1 group activates PRKACA/PRKACB via 3',5'-Cyclic AMP.
GNB1 group activates PREX1, PIK3CD group (PIK3CD, PIK3CB, PIK3CA, PIK3R1, PIK3R2, 116742613 [PIK3R1_2_3]) and PLCB1 group (PLCB1, PLCB4, PLCB2, PLCB3, PLCG1, PLCG2).
PIK3CD group indirectly activates HRAS group (HRAS, KRAS, NRAS, 116751649 [HRAS]) and PRKCZ.
PIK3CD group activates AKT2/AKT1/AKT3 and PREX1 via Phosphatidylinositol-3,4,5-trisphosphate.
PIK3CD group activates ITK.
PIK3CD group activates PTK2 by phosphorylation.
PRKCZ activates MAPK1/MAPK3.
HRAS group activates RAF1/BRAF.
RAF1/BRAF activates MAP2K1 by phosphorylation.
MAP2K1 activates MAPK1/MAPK3 by phosphorylation.
PREX1 activates RAC1 group (RAC1, RAC2, RAC3, 116761737 [RAC1]).
RAC1 group indirectly activates PAK1.
AKT2/AKT1/AKT3 acts indirectly on CHUK/IKBKB/IKBKG (phosphorylation).
AKT2/AKT1/AKT3 inhibits GSK3A/GSK3B and FOXO3 by phosphorylation.
CHUK/IKBKB/IKBKG phosphorylates NFKBIA/NFKBIB.
NFKBIA/NFKBIB dissociates from NFKB1/RELA.
ITK activates VAV3/VAV1/VAV2.
VAV3/VAV1/VAV2 activates RAC1 group and RHOA.
VAV3/VAV1/VAV2 indirectly activates CDC42.
CDC42 activates PAK1, WAS and the complex of PARD3 + PRKCZ + TIAM1.
RHOA activates ROCK1/ROCK2.
PTK2 activates PXN by phosphorylation.
PTK2 binds BCAR1.
BCAR1 binds CRKL/CRK.
PLCB1 group activates D-myo-Inositol 1,4,5-trisphosphate.
PLCB1 group activates PRKCB/PRKCD via Diacylglycerol.
PRKCB/PRKCD indirectly activates NCF1 and PTK2B.
PTK2B activates the complex of PTK2 + CRKL/CRK + BCAR1 + PXN.
LYN group activates SHC1 group (SHC1, SHC2, SHC3, SHC4) and ITK.
LYN group activates PIK3CD group, the complex of DOCK2 + ELMO1, PTK2B and PTK2 by phosphorylation.
LYN group is linked to PIK3CG/PIK3R6/PIK3R5 (relation type not given).
SHC1 group binds GRB2.
GRB2 binds SOS2/SOS1.
SOS2/SOS1 indirectly activates HRAS group.
PIK3CG/PIK3R6/PIK3R5 is linked to Phosphatidylinositol-3,4,5-trisphosphate (relation type not given).
PIK3CG/PIK3R6/PIK3R5 is linked to ITK, PTK2, HRAS group and PRKCZ (relation type not given).
The complex of DOCK2 + ELMO1 activates RAC1 group.
PTK2B binds PXN and CRKL/CRK.
GNAQ is linked to PLCB1 group (relation type not given).
GRK1 group (GRK1, GRK7, GRK3, GRK2, GRK5, GRK6) phosphorylates CXCR1 group.
TIAM1 activates RAC1 group.
ARRB2/ARRB1 binds CXCR1 group.
Diacylglycerol indirectly activates RASGRP2.
RASGRP2 activates RAP1A group (RAP1A, RAP1B, 116753261 [RAP1B], 116757757 [RAP1B]).
RAP1A group indirectly activates CDC42.
Calcium cation indirectly activates RASGRP2.
Calcium cation activates PRKCB/PRKCD.

## Genes
GRK1 (116742978): rhodopsin kinase GRK1 [K00909; EC 2.7.11.14]
GRK7 (116753389): rhodopsin kinase GRK7 [K00909; EC 2.7.11.14]
GRK3 (116738732): LOW QUALITY PROTEIN: beta-adrenergic receptor kinase 2 [K00910; EC 2.7.11.15]
GRK2 (116757833): beta-adrenergic receptor kinase 1 isoform X1 [K00910; EC 2.7.11.15]
PIK3CD (116751286): phosphatidylinositol 4,5-bisphosphate 3-kinase catalytic subunit delta isoform isoform X1 [K00922; EC 2.7.1.153]
PIK3CB (116752953): phosphatidylinositol 4,5-bisphosphate 3-kinase catalytic subunit beta isoform isoform X1 [K00922; EC 2.7.1.153]
PIK3CA (116752990): phosphatidylinositol 4,5-bisphosphate 3-kinase catalytic subunit alpha isoform [K00922; EC 2.7.1.153]
PLCG1 (116740089): 1-phosphatidylinositol 4,5-bisphosphate phosphodiesterase gamma-1 isoform X1 [K01116; EC 3.1.4.11]
BAD (116758242): bcl2-associated agonist of cell death [K02158]
NFKB1 (116754222): nuclear factor NF-kappa-B p105 subunit isoform X1 [K02580]
NFKBIB (116743662): NF-kappa-B inhibitor beta [K02581]
116742613: phosphoinositide-3-kinase regulatory subunit alpha/beta/delta [K02649]
PIK3R1 (116750604): phosphatidylinositol 3-kinase regulatory subunit alpha isoform X1 [K02649]
PIK3R2 (116751944): phosphatidylinositol 3-kinase regulatory subunit beta [K02649]
116751649: uncharacterized protein LOC116751649 [K02833]
HRAS (116757893): GTPase HRas isoform X1 [K02833]
GSK3B (116752844): glycogen synthase kinase-3 beta isoform X1 [K03083; EC 2.7.11.26]
SOS2 (116747062): son of sevenless homolog 2 [K03099]
SOS1 (116764289): son of sevenless homolog 1 isoform X1 [K03099]
CXCR1 (116757066): C-X-C chemokine receptor type 1 [K04175]
116762257: C-C chemokine receptor type 1 [K04176]
116762255: C-C chemokine receptor type 2-like [K04177]
116762256: C-C chemokine receptor type 3-like [K04178]
CCR4 (116762921): C-C chemokine receptor type 4 [K04179]
116762258: C-C chemokine receptor type 5 [K04180]
CCR6 (116763559): C-C chemokine receptor type 6 [K04181]
CCR7 (116746304): C-C chemokine receptor type 7 [K04182]
CCR8 (116762462): C-C chemokine receptor type 8 [K04183]
CCR9 (116761503): C-C chemokine receptor type 9 isoform X1 [K04184]
CCR10 (116746322): C-C chemokine receptor type 10 [K04185]
CXCR3 (116747485): C-X-C chemokine receptor type 3 [K04188]
CXCR4 (116757109): C-X-C chemokine receptor type 4 [K04189]
CXCR5 (116757587): C-X-C chemokine receptor type 5 [K04190]
CXCR6 (116762259): C-X-C chemokine receptor type 6 [K04191]
CX3CR1 (116762883): CX3C chemokine receptor 1 [K04192]
XCR1 (116762260): chemokine XC receptor 1 [K04193]
PARD3 (116748687): partitioning defective 3 homolog isoform X1 [K04237]
PRKACA (116751566): cAMP-dependent protein kinase catalytic subunit alpha [K04345; EC 2.7.11.11]
PRKACB (116754197): cAMP-dependent protein kinase catalytic subunit beta isoform X1 [K04345; EC 2.7.11.11]
GNG12 (116756875): guanine nucleotide-binding protein G(I)/G(S)/G(O) subunit gamma-12 [K04347]
RAP1A (116755898): ras-related protein Rap-1A isoform X1 [K04353]
GRB2 (116746378): growth factor receptor-bound protein 2 [K04364]
BRAF (116759212): serine/threonine-protein kinase B-raf isoform X1 [K04365; EC 2.7.11.1]
RAF1 (116761625): RAF proto-oncogene serine/threonine-protein kinase isoform X1 [K04366; EC 2.7.11.1]
MAP2K1 (116747589): LOW QUALITY PROTEIN: dual specificity mitogen-activated protein kinase kinase 1 [K04368; EC 2.7.12.2]
MAPK1 (116738910): mitogen-activated protein kinase 1 [K04371; EC 2.7.11.24]
MAPK3 (116740620): mitogen-activated protein kinase 3 isoform X1 [K04371; EC 2.7.11.24]
RAC1 (116739565): ras-related C3 botulinum toxin substrate 1 [K04392]
116761737: LOW QUALITY PROTEIN: ras-related C3 botulinum toxin substrate 1-like [K04392]
CDC42 (116752435): cell division control protein 42 homolog [K04393]
PAK1 (116758470): serine/threonine-protein kinase PAK 1 isoform X1 [K04409; EC 2.7.11.1]
CRKL (116738862): crk-like protein [K04438]
CRK (116745432): adapter molecule crk isoform X1 [K04438]
ARRB2 (116746086): beta-arrestin-2 isoform X1 [K04439]
ARRB1 (116757726): beta-arrestin-1 isoform X1 [K04439]
JAK2 (116755422): tyrosine-protein kinase JAK2 isoform X1 [K04447; EC 2.7.10.2]
AKT2 (116743673): RAC-beta serine/threonine-protein kinase [K04456; EC 2.7.11.1]
AKT1 (116748950): RAC-alpha serine/threonine-protein kinase isoform X1 [K04456; EC 2.7.11.1]
AKT3 (116759669): RAC-gamma serine/threonine-protein kinase isoform X1 [K04456; EC 2.7.11.1]
CHUK (116741676): inhibitor of nuclear factor kappa-B kinase subunit alpha isoform X1 [K04467; EC 2.7.11.10]
RHOA (116762804): transforming protein RhoA isoform X1 [K04513]
ROCK1 (116765160): rho-associated protein kinase 1 isoform X1 [K04514; EC 2.7.11.39]
GNB1 (116764574): guanine nucleotide-binding protein G(I)/G(S)/G(T) subunit beta-1 [K04536]
GNB2 (116739605): LOW QUALITY PROTEIN: guanine nucleotide-binding protein G(I)/G(S)/G(T) subunit beta-2 [K04537]
GNB4 (116753308): guanine nucleotide-binding protein subunit beta-4 isoform X1 [K04538]
GNB5 (116748817): guanine nucleotide-binding protein subunit beta-5 isoform X1 [K04539]
GNG3 (116758798): guanine nucleotide-binding protein G(I)/G(S)/G(O) subunit gamma-3 [K04540]
GNG4 (116742043): guanine nucleotide-binding protein G(I)/G(S)/G(O) subunit gamma-4 [K04541]
116743126: guanine nucleotide-binding protein G(I)\/G(S)\/G(O) subunit gamma-5-like [K04542]
GNG5 (116753058): guanine nucleotide-binding protein G(I)/G(S)/G(O) subunit gamma-5 [K04542]
116763781: guanine nucleotide-binding protein G(I)\/G(S)\/G(O) subunit gamma-5-like [K04542]
GNG7 (116752047): guanine nucleotide-binding protein G(I)/G(S)/G(O) subunit gamma-7 [K04543]
GNG8 (116743417): guanine nucleotide-binding protein G(I)/G(S)/G(O) subunit gamma-8 [K04544]
116744006: guanine nucleotide-binding protein G(I)\/G(S)\/G(O) subunit gamma-10-like [K04545]
GNG10 (116755457): guanine nucleotide-binding protein G(I)/G(S)/G(O) subunit gamma-10 [K04545]
GNG11 (116759883): guanine nucleotide-binding protein G(I)/G(S)/G(O) subunit gamma-11 isoform X1 [K04546]
GNG13 (116740969): guanine nucleotide-binding protein G(I)/G(S)/G(O) subunit gamma-13 [K04547]
GNGT1 (116759589): guanine nucleotide-binding protein G(T) subunit gamma-T1 [K04548]
GNGT2 (116745853): guanine nucleotide-binding protein G(I)/G(S)/G(O) subunit gamma-T2 [K04549]
GNAI3 (116749946): guanine nucleotide-binding protein G(i) subunit alpha [K04630]
GNAI1 (116759318): guanine nucleotide-binding protein G(i) subunit alpha-1 [K04630]
GNAI2 (116761812): guanine nucleotide-binding protein G(i) subunit alpha-2 isoform X1 [K04630]
GNAQ (116755414): guanine nucleotide-binding protein G(q) subunit alpha [K04634]
STAT3 (116745657): signal transducer and activator of transcription 3 isoform X1 [K04692]
NFKBIA (116749797): NF-kappa-B inhibitor alpha [K04734]
RELA (116758150): transcription factor p65 isoform X1 [K04735]
116757057: C-X-C chemokine receptor type 2 isoform X1 [K05050]
116754816: platelet factor 4 [K05407]
CXCL9 (116754503): C-X-C motif chemokine 9 [K05416]
116753842: C-X-C motif chemokine 1/2/3 [K05505]
116754232: C-X-C motif chemokine 1/2/3 [K05505]
116754241: C-X-C motif chemokine 1/2/3 [K05505]
116753815: C-X-C motif chemokine 5/6 [K05506]
CX3CL1 (116744478): fractalkine [K05508]
CCL15 (116746241): C-C motif chemokine 15/23 [K05511]
CCL19 (116755349): C-C motif chemokine 19 [K05512]
CCL28 (116751378): C-C motif chemokine 28 [K05513]
CCL1 (116745250): C-C motif chemokine 1 [K05514]
116746350: C-C motif chemokine 1 [K05514]
SRC (116740153): proto-oncogene tyrosine-protein kinase Src [K05704; EC 2.7.10.2]
PTK2 (116742653): LOW QUALITY PROTEIN: focal adhesion kinase 1 [K05725; EC 2.7.10.2]
BCAR1 (116744074): breast cancer anti-estrogen resistance protein 1 isoform X1 [K05726]
VAV3 (116748371): guanine nucleotide exchange factor VAV3 [K05730]
VAV1 (116751236): proto-oncogene vav isoform X1 [K05730]
VAV2 (116755111): guanine nucleotide exchange factor VAV2 isoform X1 [K05730]
TIAM1 (116753482): T-lymphoma invasion and metastasis-inducing protein 1 isoform X1 [K05731]
WAS (116747304): wiskott-Aldrich syndrome protein [K05747]
PXN (116765089): paxillin isoform X1 [K05760]
LYN (116742719): tyrosine-protein kinase Lyn isoform X1 [K05854; EC 2.7.10.2]
PLCB1 (116740640): LOW QUALITY PROTEIN: 1-phosphatidylinositol 4,5-bisphosphate phosphodiesterase beta-1 [K05858; EC 3.1.4.11]
PLCB4 (116740954): 1-phosphatidylinositol 4,5-bisphosphate phosphodiesterase beta-4 [K05858; EC 3.1.4.11]
PLCB2 (116749106): 1-phosphatidylinositol 4,5-bisphosphate phosphodiesterase beta-2 isoform X1 [K05858; EC 3.1.4.11]
PLCB3 (116758215): 1-phosphatidylinositol 4,5-bisphosphate phosphodiesterase beta-3 [K05858; EC 3.1.4.11]
PLCG2 (116744707): LOW QUALITY PROTEIN: 1-phosphatidylinositol 4,5-bisphosphate phosphodiesterase gamma-2 [K05859; EC 3.1.4.11]
PTK2B (116755418): protein-tyrosine kinase 2-beta isoform X1 [K05871; EC 2.7.10.2]
PRKCD (116762083): protein kinase C delta type isoform X1 [K06068; EC 2.7.11.13]
SHC1 (116740554): SHC-transforming protein 1 isoform X1 [K06279]
IKBKB (116746707): inhibitor of nuclear factor kappa-B kinase subunit beta isoform X1 [K07209; EC 2.7.11.10]
IKBKG (116747398): NF-kappa-B essential modulator isoform X1 [K07210]
ITK (116751629): tyrosine-protein kinase ITK/TSK isoform X1 [K07363; EC 2.7.10.2]
GNB3 (116760197): guanine nucleotide-binding protein G(I)/G(S)/G(T) subunit beta-3 [K07825]
GNG2 (116748861): guanine nucleotide-binding protein G(I)/G(S)/G(O) subunit gamma-2 isoform X1 [K07826]
KRAS (116760326): GTPase KRas isoform X1 [K07827]
NRAS (116739088): GTPase NRas [K07828]
116753261: ras-related protein Rap-1b-like isoform X1 [K07836]
116757757: LOW QUALITY PROTEIN: ras-related protein Rap-1b-like [K07836]
RAP1B (116760187): ras-related protein Rap-1b isoform X1 [K07836]
RAC2 (116760236): ras-related C3 botulinum toxin substrate 2 isoform X1 [K07860]
RAC3 (116745822): ras-related C3 botulinum toxin substrate 3 isoform X1 [K07861]
NCF1 (116739844): neutrophil cytosol factor 1 isoform X1 [K08011]
ADCY1 (116759445): adenylate cyclase type 1 [K08041; EC 4.6.1.1]
ADCY2 (116752275): adenylate cyclase type 2 [K08042; EC 4.6.1.1]
ADCY3 (116764233): adenylate cyclase type 3 isoform X1 [K08043; EC 4.6.1.1]
ADCY4 (116749116): adenylate cyclase type 4 isoform X1 [K08044; EC 4.6.1.1]
ADCY5 (116753224): adenylate cyclase type 5 [K08045; EC 4.6.1.1]
ADCY6 (116760787): adenylate cyclase type 6 isoform X1 [K08046; EC 4.6.1.1]
ADCY7 (116744731): adenylate cyclase type 7 [K08047; EC 4.6.1.1]
ADCY8 (116742406): adenylate cyclase type 8 [K08048; EC 4.6.1.1]
ADCY9 (116740403): adenylate cyclase type 9 [K08049; EC 4.6.1.1]
GRK5 (116741728): G protein-coupled receptor kinase 5 isoform X1 [K08291; EC 2.7.11.16]
GRK6 (116750668): G protein-coupled receptor kinase 6 isoform X1 [K08291; EC 2.7.11.16]
GSK3A (116744427): glycogen synthase kinase-3 alpha [K08822; EC 2.7.11.26]
FGR (116754306): tyrosine-protein kinase Fgr isoform X1 [K08891; EC 2.7.10.2]
HCK (116740009): tyrosine-protein kinase HCK isoform X1 [K08893; EC 2.7.10.2]
FOXO3 (116763183): forkhead box protein O3 [K09408]
PPBP (116754815): platelet basic protein [K10029]
CXCL8 (116754649): interleukin-8 [K10030]
CXCL12 (116741976): stromal cell-derived factor 1 isoform X1 [K10031]
CXCL13 (116754718): C-X-C motif chemokine 13 [K10032]
CXCL14 (116750393): C-X-C motif chemokine 14 [K10033]
CXCL16 (116746090): C-X-C motif chemokine 16 [K10035]
JAK3 (116751653): tyrosine-protein kinase JAK3 [K11218; EC 2.7.10.2]
STAT1 (116757187): signal transducer and activator of transcription 1-alpha/beta isoform X1 [K11220]
STAT2 (116760219): signal transducer and activator of transcription 2 isoform X1 [K11221]
STAT5B (116745059): signal transducer and activator of transcription 5B isoform X1 [K11224]
RASGRP2 (116757885): RAS guanyl-releasing protein 2 isoform X1 [K12361]
PREX1 (116739644): phosphatidylinositol-3,4,5-trisphosphate-dependent Rac exchanger 1 protein [K12365]
ELMO1 (116759324): engulfment and cell motility protein 1 [K12366]
DOCK2 (116750967): dedicator of cytokinesis protein 2 [K12367]
CCL5 (116745948): C-C motif chemokine 5 [K12499]
CXCL10 (116754435): C-X-C motif chemokine 10 [K12671]
CXCL11 (116754699): C-X-C motif chemokine 11 [K12672]
116746130: C-C motif chemokine 4 [K12964]
CCL25 (116751800): C-C motif chemokine 25 [K13072]
116744937: C-C motif chemokine 2 [K14624]
CCL20 (116757007): C-C motif chemokine 20 isoform X1 [K14625]
CCL21 (116755348): C-C motif chemokine 21 isoform X1 [K16062]
116745522: C-C motif chemokine 13-like [K16595]
116745992: C-C motif chemokine 11 [K16597]
CCL27 (116754925): C-C motif chemokine 27 [K16598]
116755351: C-C motif chemokine 27 [K16598]
ROCK2 (116764174): rho-associated protein kinase 2 [K17388; EC 2.7.11.39]
SHC2 (116751918): SHC-transforming protein 2 isoform X1 [K17447]
SHC3 (116755660): SHC-transforming protein 3 [K17448]
SHC4 (116749591): SHC-transforming protein 4 isoform X1 [K17449]
PRKCZ (116752778): protein kinase C zeta type isoform X1 [K18952; EC 2.7.11.13]
PRKCB (116739537): protein kinase C beta type isoform X1 [K19662; EC 2.7.11.13]
116745947: C-C motif chemokine 14 [K21092]
CCL16 (116745946): C-C motif chemokine 16 [K21093]
CCL22 (116744280): C-C motif chemokine 22 [K21095]
CCL26 (116739473): C-C motif chemokine 26 [K21096]
CCL24 (116740950): C-C motif chemokine 24 [K21097]
PIK3CG (116759199): phosphatidylinositol 4,5-bisphosphate 3-kinase catalytic subunit gamma isoform isoform X1 [K21289; EC 2.7.1.153]
PIK3R6 (116745258): phosphoinositide 3-kinase regulatory subunit 6 isoform X1 [K21290]
PIK3R5 (116746412): phosphoinositide 3-kinase regulatory subunit 5 isoform X1 [K21290]

The pathway described above: Chemokine signaling pathway - Phocoena sinus (vaquita)
KEGG pathway psiu04062
Class: Organismal Systems > Immune system
